A KEGG organism pathway
Organism: Methanospirillum stamsii (Prokaryotes > Archaea > Methanobacteriota > Methanospirillum)
Derived from the reference map by orthology, which does not show that the pathway is active here.
Only part of this genome's gene assignments is listed here.

Reactions:
  D-Ribose 5-phosphate + D-Glyceraldehyde 3-phosphate + L-Glutamine => Pyridoxal phosphate. D-Ribose 5-phosphate + D-Glyceraldehyde 3-phosphate + L-Glutamine <=> Pyridoxal phosphate + L-Glutamate + 3 H2O + Orthophosphate (R10089, EC 4.3.3.6). Catalysed by pyridoxal 5'-phosphate synthase pdxS subunit: pdxS (ACKUB1_04965).

This pathway is Vitamin B6 metabolism - Methanospirillum stamsii.
KEGG pathway mstm00750
Class: Metabolism > Metabolism of cofactors and vitamins
